# Acetobacter orientalis VUB-H056 E3

Carbohydrate-active enzymes of this genome, by CAZy family (locus or protein name [GenBank protein]).
Taxonomy ID: 146474
Lineage: cellular organisms; Bacteria; Pseudomonadati; Pseudomonadota; Alphaproteobacteria; Acetobacterales; Acetobacteraceae; Acetobacter
Glycoside Hydrolases (GH) in 34 proteins; GlycosylTransferases (GT) in 82 proteins; Carbohydrate Esterases (CE) in 2 proteins

GH5 (2): AOVUBH056E3R_AORIENTALIS_VUBH056E3_01603 (EgL) [CAN6951768.1]; AOVUBH056E3_AORIENTALIS_VUBH056E3_01603 (EgL) [CAN9029758.1]
GH20 (2): AOVUBH056E3R_AORIENTALIS_VUBH056E3_00852 [CAN6946215.1]; AOVUBH056E3_AORIENTALIS_VUBH056E3_00852 [CAN9024415.1]
GH23 (12): AOVUBH056E3R_AORIENTALIS_VUBH056E3_02019 [CAN6954520.1]; AOVUBH056E3_AORIENTALIS_VUBH056E3_01250 [CAN9027414.1]; AOVUBH056E3R_AORIENTALIS_VUBH056E3_00050 [CAN6940069.1]; AOVUBH056E3_AORIENTALIS_VUBH056E3_00050 [CAN9018207.1]; AOVUBH056E3_AORIENTALIS_VUBH056E3_02019 [CAN9032396.1]; AOVUBH056E3R_AORIENTALIS_VUBH056E3_00185 (Mltc_1) [CAN6941001.1]; AOVUBH056E3_AORIENTALIS_VUBH056E3_01957 (Mltc_2) [CAN9032097.1]; AOVUBH056E3R_AORIENTALIS_VUBH056E3_01250 [CAN6949242.1]; AOVUBH056E3_AORIENTALIS_VUBH056E3_00185 (Mltc_1) [CAN9019160.1]; AOVUBH056E3R_AORIENTALIS_VUBH056E3_02029 [CAN6954571.1]; AOVUBH056E3R_AORIENTALIS_VUBH056E3_01957 (Mltc_2) [CAN6954184.1]; AOVUBH056E3_AORIENTALIS_VUBH056E3_02029 [CAN9032445.1]
GH31 (2): AOVUBH056E3R_AORIENTALIS_VUBH056E3_01096 [CAN6948090.1]; AOVUBH056E3_AORIENTALIS_VUBH056E3_01096 [CAN9026278.1]
GH37 (2): AOVUBH056E3R_AORIENTALIS_VUBH056E3_01495 (TreA) [CAN6951042.1]; AOVUBH056E3_AORIENTALIS_VUBH056E3_01495 (TreA) [CAN9029055.1]
GH103 (2): AOVUBH056E3_AORIENTALIS_VUBH056E3_00254 [CAN9019698.1]; AOVUBH056E3R_AORIENTALIS_VUBH056E3_00254 [CAN6941540.1]
GH104 (2): AOVUBH056E3_AORIENTALIS_VUBH056E3_02763 [CAN9036257.1]; AOVUBH056E3R_AORIENTALIS_VUBH056E3_02763 [CAN6959106.1]
GH144 (2): AOVUBH056E3_AORIENTALIS_VUBH056E3_01570 [CAN9029540.1]; AOVUBH056E3R_AORIENTALIS_VUBH056E3_01570 [CAN6951513.1]
GH186 (2): AOVUBH056E3_AORIENTALIS_VUBH056E3_01360 (MdoG) [CAN9028156.1]; AOVUBH056E3R_AORIENTALIS_VUBH056E3_01360 (MdoG) [CAN6950078.1]
GHnc (6): AOVUBH056E3_AORIENTALIS_VUBH056E3_00253 (Rlpa_1) [CAN9019690.1]; AOVUBH056E3R_AORIENTALIS_VUBH056E3_00220 (MltG) [CAN6941270.1]; AOVUBH056E3_AORIENTALIS_VUBH056E3_00220 (MltG) [CAN9019420.1]; AOVUBH056E3_AORIENTALIS_VUBH056E3_01546 (Rlpa_2) [CAN9029368.1]; AOVUBH056E3R_AORIENTALIS_VUBH056E3_01546 (Rlpa_2) [CAN6951345.1]; AOVUBH056E3R_AORIENTALIS_VUBH056E3_00253 (Rlpa_1) [CAN6941532.1]
GT2 (28): AOVUBH056E3R_AORIENTALIS_VUBH056E3_01598 [CAN6951733.1]; AOVUBH056E3R_AORIENTALIS_VUBH056E3_01359 (MdoH) [CAN6950070.1]; AOVUBH056E3_AORIENTALIS_VUBH056E3_01776 [CAN9030957.1]; AOVUBH056E3R_AORIENTALIS_VUBH056E3_00855 (YkoT) [CAN6946240.1]; AOVUBH056E3_AORIENTALIS_VUBH056E3_01062 (AcsaB) [CAN9026003.1]; AOVUBH056E3_AORIENTALIS_VUBH056E3_01601 [CAN9029748.1]; AOVUBH056E3R_AORIENTALIS_VUBH056E3_01618 [CAN6951878.1]; AOVUBH056E3R_AORIENTALIS_VUBH056E3_00856 [CAN6946248.1]; AOVUBH056E3_AORIENTALIS_VUBH056E3_01822 [CAN9031267.1]; AOVUBH056E3_AORIENTALIS_VUBH056E3_00856 [CAN9024447.1]; AOVUBH056E3_AORIENTALIS_VUBH056E3_00126 [CAN9018727.1]; AOVUBH056E3R_AORIENTALIS_VUBH056E3_01619 [CAN6951885.1]; AOVUBH056E3R_AORIENTALIS_VUBH056E3_01601 [CAN6951752.1]; AOVUBH056E3_AORIENTALIS_VUBH056E3_01694 [CAN9030396.1]; AOVUBH056E3R_AORIENTALIS_VUBH056E3_01822 [CAN6953293.1]; AOVUBH056E3_AORIENTALIS_VUBH056E3_00377 [CAN9020668.1]; AOVUBH056E3_AORIENTALIS_VUBH056E3_00855 (YkoT) [CAN9024439.1]; AOVUBH056E3_AORIENTALIS_VUBH056E3_01618 [CAN9029861.1]; AOVUBH056E3R_AORIENTALIS_VUBH056E3_01062 (AcsaB) [CAN6947813.1]; AOVUBH056E3R_AORIENTALIS_VUBH056E3_01776 [CAN6952993.1]; AOVUBH056E3R_AORIENTALIS_VUBH056E3_00126 [CAN6940584.1]; AOVUBH056E3_AORIENTALIS_VUBH056E3_01183 (RgtE) [CAN9026908.1]; AOVUBH056E3_AORIENTALIS_VUBH056E3_01598 [CAN9029726.1]; AOVUBH056E3_AORIENTALIS_VUBH056E3_01619 [CAN9029867.1]; AOVUBH056E3R_AORIENTALIS_VUBH056E3_01183 (RgtE) [CAN6948709.1]; AOVUBH056E3R_AORIENTALIS_VUBH056E3_01694 [CAN6952415.1]; AOVUBH056E3_AORIENTALIS_VUBH056E3_01359 (MdoH) [CAN9028149.1]; AOVUBH056E3R_AORIENTALIS_VUBH056E3_00377 [CAN6942505.1]
GT2+GT4 (2): AOVUBH056E3_AORIENTALIS_VUBH056E3_01168 [CAN9026794.1]; AOVUBH056E3R_AORIENTALIS_VUBH056E3_01168 [CAN6948599.1]
GT2+GTnc (2): AOVUBH056E3R_AORIENTALIS_VUBH056E3_01972 [CAN6954273.1]; AOVUBH056E3_AORIENTALIS_VUBH056E3_01972 [CAN9032172.1]
GT4 (18): AOVUBH056E3_AORIENTALIS_VUBH056E3_01605 (Msha_7) [CAN9029772.1]; AOVUBH056E3_AORIENTALIS_VUBH056E3_01973 [CAN9032177.1]; AOVUBH056E3R_AORIENTALIS_VUBH056E3_01605 (Msha_7) [CAN6951784.1]; AOVUBH056E3R_AORIENTALIS_VUBH056E3_01973 [CAN6954279.1]; AOVUBH056E3_AORIENTALIS_VUBH056E3_00519 (EpsD) [CAN9021827.1]; AOVUBH056E3_AORIENTALIS_VUBH056E3_00720 (Msha_2) [CAN9023393.1]; AOVUBH056E3R_AORIENTALIS_VUBH056E3_00720 (Msha_2) [CAN6945214.1]; AOVUBH056E3_AORIENTALIS_VUBH056E3_01485 (Msha_6) [CAN9028984.1]; AOVUBH056E3R_AORIENTALIS_VUBH056E3_00860 (Msha_3) [CAN6946281.1]; AOVUBH056E3_AORIENTALIS_VUBH056E3_00860 (Msha_3) [CAN9024481.1]; AOVUBH056E3_AORIENTALIS_VUBH056E3_00108 (Msha_1) [CAN9018604.1]; AOVUBH056E3R_AORIENTALIS_VUBH056E3_00519 (EpsD) [CAN6943634.1]; AOVUBH056E3R_AORIENTALIS_VUBH056E3_01485 (Msha_6) [CAN6950974.1]; AOVUBH056E3R_AORIENTALIS_VUBH056E3_02436 (Msha_8) [CAN6956864.1]; AOVUBH056E3_AORIENTALIS_VUBH056E3_02436 (Msha_8) [CAN9034718.1]; AOVUBH056E3R_AORIENTALIS_VUBH056E3_00108 (Msha_1) [CAN6940443.1]; AOVUBH056E3_AORIENTALIS_VUBH056E3_01166 (Msha_4) [CAN9026781.1]; AOVUBH056E3R_AORIENTALIS_VUBH056E3_01166 (Msha_4) [CAN6948586.1]
GT4+GT4 (2): AOVUBH056E3_AORIENTALIS_VUBH056E3_01433 (Msha_5) [CAN9028638.1]; AOVUBH056E3R_AORIENTALIS_VUBH056E3_01433 (Msha_5) [CAN6950613.1]
GT9 (4): AOVUBH056E3R_AORIENTALIS_VUBH056E3_02437 [CAN6956870.1]; AOVUBH056E3R_AORIENTALIS_VUBH056E3_00718 [CAN6945198.1]; AOVUBH056E3_AORIENTALIS_VUBH056E3_00718 [CAN9023377.1]; AOVUBH056E3_AORIENTALIS_VUBH056E3_02437 [CAN9034723.1]
GT19 (2): AOVUBH056E3_AORIENTALIS_VUBH056E3_02432 (LpxB) [CAN9034698.1]; AOVUBH056E3R_AORIENTALIS_VUBH056E3_02432 (LpxB) [CAN6956846.1]
GT20 (2): AOVUBH056E3_AORIENTALIS_VUBH056E3_01812 (OtsA) [CAN9031195.1]; AOVUBH056E3R_AORIENTALIS_VUBH056E3_01812 (OtsA) [CAN6953225.1]
GT21 (2): AOVUBH056E3R_AORIENTALIS_VUBH056E3_01948 [CAN6954128.1]; AOVUBH056E3_AORIENTALIS_VUBH056E3_01948 [CAN9032052.1]
GT25 (2): AOVUBH056E3R_AORIENTALIS_VUBH056E3_02314 (fragment) [CAN6956275.1]; AOVUBH056E3_AORIENTALIS_VUBH056E3_02314 (fragment) [CAN9034128.1]
GT26 (2): AOVUBH056E3R_AORIENTALIS_VUBH056E3_01611 (TarA) [CAN6951828.1]; AOVUBH056E3_AORIENTALIS_VUBH056E3_01611 (TarA) [CAN9029812.1]
GT28 (2): AOVUBH056E3R_AORIENTALIS_VUBH056E3_00637 (MurG) [CAN6944554.1]; AOVUBH056E3_AORIENTALIS_VUBH056E3_00637 (MurG) [CAN9022742.1]
GT30 (2): AOVUBH056E3R_AORIENTALIS_VUBH056E3_00225 [CAN6941311.1]; AOVUBH056E3_AORIENTALIS_VUBH056E3_00225 [CAN9019459.1]
GT51 (2): AOVUBH056E3R_AORIENTALIS_VUBH056E3_01342 (MrcA) [CAN6949933.1]; AOVUBH056E3_AORIENTALIS_VUBH056E3_01342 (MrcA) [CAN9028035.1]
GT119 (4): AOVUBH056E3_AORIENTALIS_VUBH056E3_00636 (FtsW) [CAN9022734.1]; AOVUBH056E3R_AORIENTALIS_VUBH056E3_01330 (MrdB) [CAN6949835.1]; AOVUBH056E3R_AORIENTALIS_VUBH056E3_00636 (FtsW) [CAN6944546.1]; AOVUBH056E3_AORIENTALIS_VUBH056E3_01330 (MrdB) [CAN9027953.1]
GTnc (2): AOVUBH056E3R_AORIENTALIS_VUBH056E3_00882 [CAN6946454.1]; AOVUBH056E3_AORIENTALIS_VUBH056E3_00882 [CAN9024663.1]
CE11 (2): AOVUBH056E3_AORIENTALIS_VUBH056E3_00644 (LpxC) [CAN9022800.1]; AOVUBH056E3R_AORIENTALIS_VUBH056E3_00644 (LpxC) [CAN6944607.1]